MapMan bin: Lipid metabolism > lipid degradation > phospholipase activities > phospholipase A1 activities > phosphatidylglycerol lipase (PLIP1)
Species: Vanilla planifolia
Database: MapMan bin assignment (PLAZA 5.0)
Identifier: 5.7.2.1.3
Parent bin: Lipid metabolism > lipid degradation > phospholipase activities > phospholipase A1 activities

Genes assigned to this bin (1):
- HPP92_009165
